One subsystem of AGORA2 Serratia marcescens subsp marcescens Db11, a genome-scale metabolic model of Serratia marcescens subsp marcescens Db11, version 2.01: 126 reactions and 24 genes.

1. enoyl-[acyl-carrier-protein] reductase (NADH) (n-C12:1), EC 1.3.1.9
   H+ + NADH + trans-3-cis-5-dodecenoyl-[acyl-carrier protein] -> cis-dodec-5-enoyl-[acyl-carrier protein] (n-C12:1) + NAD+  (cytosol)

2. 3-oxoacyl-[acyl-carrier-protein] synthase (n-C14:1), EC 2.3.1.41
   cis-dodec-5-enoyl-[acyl-carrier protein] (n-C12:1) + H+ + Malonyl-[acyl-carrier protein] -> 3-oxo-cis-myristol-7-eoyl-[acyl-carrier protein] + acyl carrier protein + CO2  (cytosol)

3. Fatty-acyl-ACP synthase (n-C14:0ACP), reversed
   acyl carrier protein + CO2 + H2O + Myristoyl-ACP (n-C14:0ACP) + 2 NADP+ -> Dodecanoyl-ACP (n-C12:0ACP) + 3 H+ + Malonyl-[acyl-carrier protein] + 2 NADPH  (cytosol)

4. 3-oxoacyl-[acyl-carrier-protein] synthase (n-C14:0), EC 2.3.1.41
   Dodecanoyl-ACP (n-C12:0ACP) + H+ + Malonyl-[acyl-carrier protein] -> 3-Oxotetradecanoyl-[acyl-carrier protein] + acyl carrier protein + CO2  (cytosol)
   Genes: ((g.245248.CDS.1848 or g.245248.CDS.1121) and g.245248.CDS.1969) or g.245248.CDS.2291

5. 3-oxoacyl-[acyl-carrier-protein] reductase (n-C14:0), EC 1.1.1.100
   3-Oxotetradecanoyl-[acyl-carrier protein] + H+ + NADPH <-> (R)-3-Hydroxytetradecanoyl-[acyl-carrier protein] + NADP+  (cytosol)
   Genes: g.245248.CDS.3015 or g.245248.CDS.4220 or g.245248.CDS.1585 or g.245248.CDS.3888 or g.245248.CDS.4169 or g.245248.CDS.2540 or g.245248.CDS.2263 or g.245248.CDS.1541 or g.245248.CDS.1475 or g.245248.CDS.1734 or g.245248.CDS.2151 or g.245248.CDS.2852

6. 3-hydroxyacyl-[acyl-carrier-protein] dehydratase (n-C14:0), EC 4.2.1.59
   (R)-3-Hydroxytetradecanoyl-[acyl-carrier protein] -> H2O + trans-Tetradec-2-enoyl-[acyl-carrier protein]  (cytosol)

7. enoyl-[acyl-carrier-protein] reductase (NADH) (n-C14:0), EC 1.3.1.9
   H+ + NADH + trans-Tetradec-2-enoyl-[acyl-carrier protein] -> Myristoyl-ACP (n-C14:0ACP) + NAD+  (cytosol)

8. 3-oxoacyl-[acyl-carrier-protein] synthase (n-C16:0), EC 2.3.1.41
   H+ + Malonyl-[acyl-carrier protein] + Myristoyl-ACP (n-C14:0ACP) -> 3-Oxohexadecanoyl-[acyl-carrier protein] + acyl carrier protein + CO2  (cytosol)
   Genes: (g.245248.CDS.1969 and (g.245248.CDS.1121 or g.245248.CDS.1848)) or g.245248.CDS.2291

9. 3-oxoacyl-[acyl-carrier-protein] reductase (n-C16:0), EC 1.1.1.100
   3-Oxohexadecanoyl-[acyl-carrier protein] + H+ + NADPH <-> R-3-hydroxypalmitoyl-[acyl-carrier protein] + NADP+  (cytosol)
   Genes: g.245248.CDS.1585 or g.245248.CDS.4220 or g.245248.CDS.4169 or g.245248.CDS.3888 or g.245248.CDS.3015 or g.245248.CDS.2852 or g.245248.CDS.2151 or g.245248.CDS.1475 or g.245248.CDS.1734 or g.245248.CDS.2263 or g.245248.CDS.2540 or g.245248.CDS.1541

10. 3-hydroxyacyl-[acyl-carrier-protein] dehydratase (n-C16:0), EC 4.2.1.59
   R-3-hydroxypalmitoyl-[acyl-carrier protein] -> H2O + trans-Hexadec-2-enoyl-[acyl-carrier protein]  (cytosol)

11. enoyl-[acyl-carrier-protein] reductase (NADH) (n-C16:0), EC 1.3.1.9
   H+ + NADH + trans-Hexadec-2-enoyl-[acyl-carrier protein] -> NAD+ + Palmitoyl-ACP (n-C16:0ACP)  (cytosol)

12. 3-oxoacyl-[acyl-carrier-protein] synthase (n-C18:0), EC 2.3.1.41
   H+ + Malonyl-[acyl-carrier protein] + Palmitoyl-ACP (n-C16:0ACP) -> 3-Oxooctadecanoyl-[acyl-carrier protein] + acyl carrier protein + CO2  (cytosol)
   Genes: g.245248.CDS.1969 and (g.245248.CDS.1848 or g.245248.CDS.1121)

13. 3-oxoacyl-[acyl-carrier-protein] reductase (n-C18:0), EC 1.1.1.100
   3-Oxooctadecanoyl-[acyl-carrier protein] + H+ + NADPH <-> (R)-3-Hydroxyoctadecanoyl-[acyl-carrier protein] + NADP+  (cytosol)
   Genes: g.245248.CDS.1541 or g.245248.CDS.2540 or g.245248.CDS.2263 or g.245248.CDS.1475 or g.245248.CDS.1734 or g.245248.CDS.2151 or g.245248.CDS.2852 or g.245248.CDS.3015 or g.245248.CDS.3888 or g.245248.CDS.4169 or g.245248.CDS.4220 or g.245248.CDS.1585

14. 3-hydroxyacyl-[acyl-carrier-protein] dehydratase (n-C18:0), EC 4.2.1.59
   (R)-3-Hydroxyoctadecanoyl-[acyl-carrier protein] -> H2O + trans-octadec-2-enoyl-[acyl-carrier protein]  (cytosol)

15. enoyl-[acyl-carrier-protein] reductase (NADH) (n-C18:0), EC 1.3.1.9
   H+ + NADH + trans-octadec-2-enoyl-[acyl-carrier protein] -> NAD+ + Octadecanoyl-ACP (n-C18:0ACP)  (cytosol)

16. 3-oxoacyl-[acyl-carrier-protein] synthase (n-C10:0), EC 2.3.1.41
   H+ + Malonyl-[acyl-carrier protein] + Octanoyl-ACP (n-C8:0ACP) -> 3-Oxodecanoyl-[acyl-carrier protein] + acyl carrier protein + CO2  (cytosol)
   Genes: (g.245248.CDS.1969 and (g.245248.CDS.1121 or g.245248.CDS.1848)) or g.245248.CDS.2291

17. 3-oxoacyl-[acyl-carrier-protein] reductase (n-C10:0), EC 1.1.1.100
   3-Oxodecanoyl-[acyl-carrier protein] + H+ + NADPH <-> (R)-3-Hydroxydecanoyl-[acyl-carrier protein] + NADP+  (cytosol)
   Genes: g.245248.CDS.2852 or g.245248.CDS.1475 or g.245248.CDS.2151 or g.245248.CDS.1734 or g.245248.CDS.2263 or g.245248.CDS.2540 or g.245248.CDS.1541 or g.245248.CDS.4220 or g.245248.CDS.1585 or g.245248.CDS.4169 or g.245248.CDS.3888 or g.245248.CDS.3015

18. 3-hydroxyacyl-[acyl-carrier-protein] dehydratase (n-C10:0), EC 4.2.1.59
   (R)-3-Hydroxydecanoyl-[acyl-carrier protein] -> H2O + trans-Dec-2-enoyl-[acyl-carrier protein]  (cytosol)

19. enoyl-[acyl-carrier-protein] reductase (NADH) (n-C10:0), EC 1.3.1.9
   H+ + NADH + trans-Dec-2-enoyl-[acyl-carrier protein] -> Decanoyl-ACP (n-C10:0ACP) + NAD+  (cytosol)

20. 3-oxoacyl-[acyl-carrier-protein] synthase (n-C12:0), EC 2.3.1.41
   Decanoyl-ACP (n-C10:0ACP) + H+ + Malonyl-[acyl-carrier protein] -> 3-Oxododecanoyl-[acyl-carrier protein] + acyl carrier protein + CO2  (cytosol)
   Genes: (g.245248.CDS.1969 and (g.245248.CDS.1848 or g.245248.CDS.1121)) or g.245248.CDS.2291

21. 3-oxoacyl-[acyl-carrier-protein] reductase (n-C12:0), EC 1.1.1.100
   3-Oxododecanoyl-[acyl-carrier protein] + H+ + NADPH <-> (R)-3-Hydroxydodecanoyl-[acyl-carrier protein] + NADP+  (cytosol)
   Genes: g.245248.CDS.1585 or g.245248.CDS.4220 or g.245248.CDS.3888 or g.245248.CDS.4169 or g.245248.CDS.3015 or g.245248.CDS.1734 or g.245248.CDS.1475 or g.245248.CDS.2151 or g.245248.CDS.2852 or g.245248.CDS.2540 or g.245248.CDS.2263 or g.245248.CDS.1541

22. 3-hydroxyacyl-[acyl-carrier-protein] dehydratase (n-C12:0), EC 4.2.1.59
   (R)-3-Hydroxydodecanoyl-[acyl-carrier protein] -> H2O + trans-Dodec-2-enoyl-[acyl-carrier protein]  (cytosol)

23. enoyl-[acyl-carrier-protein] reductase (NADH) (n-C12:0), EC 1.3.1.9
   H+ + NADH + trans-Dodec-2-enoyl-[acyl-carrier protein] -> Dodecanoyl-ACP (n-C12:0ACP) + NAD+  (cytosol)

24. 10-methyl-undecanoyl-ACPmalonyl-[acyl-carrier-protein] C-acyltransferase (decarboxylating), EC 2.3.1.41
   10-methyl-undecanoyl-ACP + H+ + Malonyl-[acyl-carrier protein] -> 12-methyl-3-oxo-tridecanoyl-ACP + acyl carrier protein + CO2  (cytosol)
   Genes: g.245248.CDS.1969 and (g.245248.CDS.1121 or g.245248.CDS.1848)

25. 12-methyl-3-oxo-tridecanoyl-ACPNADP+ oxidoreductase, EC 1.1.1.100
   12-methyl-3-oxo-tridecanoyl-ACP + H+ + NADPH <-> 12-methyl-3-hydroxy-tridecanoyl-ACP + NADP+  (cytosol)
   Genes: g.245248.CDS.3015 or g.245248.CDS.1585 or g.245248.CDS.4220 or g.245248.CDS.3888 or g.245248.CDS.4169 or g.245248.CDS.2540 or g.245248.CDS.2263 or g.245248.CDS.1541 or g.245248.CDS.1475 or g.245248.CDS.1734 or g.245248.CDS.2151 or g.245248.CDS.2852

26. 10-methyl-dodecanoyl-ACPmalonyl-[acyl-carrier-protein] C-acyltransferase (decarboxylating), EC 2.3.1.41
   10-methyl-dodecanoyl-ACP + H+ + Malonyl-[acyl-carrier protein] -> 12-methyl-3-oxo-tetra-decanoyl-ACP + acyl carrier protein + CO2  (cytosol)
   Genes: (g.245248.CDS.1121 or g.245248.CDS.1848) and g.245248.CDS.1969

27. 12-methyl-3-oxo-tetra-decanoyl-ACPNADP+ oxidoreductase, EC 1.1.1.100
   12-methyl-3-oxo-tetra-decanoyl-ACP + H+ + NADPH <-> 12-methyl-3-hydroxy-tetra-decanoyl-ACP + NADP+  (cytosol)
   Genes: g.245248.CDS.3015 or g.245248.CDS.1585 or g.245248.CDS.4220 or g.245248.CDS.4169 or g.245248.CDS.3888 or g.245248.CDS.2263 or g.245248.CDS.2540 or g.245248.CDS.1541 or g.245248.CDS.2852 or g.245248.CDS.1475 or g.245248.CDS.1734 or g.245248.CDS.2151

28. 12-methyl-3-hydroxy-tetra-decanoyl-ACP hydro-lyase, EC 4.2.1.59
   12-methyl-3-hydroxy-tetra-decanoyl-ACP -> 12-methyl-trans-tetra-dec-2-enoyl-ACP + H2O  (cytosol)

29. 12-methyl-trans-tetra-dec-2-enoyl-ACPNAD+ oxidoreductase (A-specific), EC 1.3.1.9
   12-methyl-trans-tetra-dec-2-enoyl-ACP + H+ + NADH -> 12-methyl-tetra-decanoyl-ACP + NAD+  (cytosol)

30. 12-methyl-tetra-decanoyl-ACPmalonyl-[acyl-carrier-protein] C-acyltransferase (decarboxylating), EC 2.3.1.41
   12-methyl-tetra-decanoyl-ACP + H+ + Malonyl-[acyl-carrier protein] -> 14-methyl-3-oxo-hexa-decanoyl-ACP + acyl carrier protein + CO2  (cytosol)
   Genes: g.245248.CDS.1969 and (g.245248.CDS.1121 or g.245248.CDS.1848)

31. 14-methyl-3-oxo-hexa-decanoyl-ACPNADP+ oxidoreductase, EC 1.1.1.100
   14-methyl-3-oxo-hexa-decanoyl-ACP + H+ + NADPH <-> 14-methyl-3-hydroxy-hexa-decanoyl-ACP + NADP+  (cytosol)
   Genes: g.245248.CDS.3015 or g.245248.CDS.4169 or g.245248.CDS.3888 or g.245248.CDS.4220 or g.245248.CDS.1585 or g.245248.CDS.1541 or g.245248.CDS.2263 or g.245248.CDS.2540 or g.245248.CDS.2852 or g.245248.CDS.2151 or g.245248.CDS.1475 or g.245248.CDS.1734

32. 14-methyl-3-hydroxy-hexa-decanoyl-ACP hydro-lyase, EC 4.2.1.59
   14-methyl-3-hydroxy-hexa-decanoyl-ACP -> 14-methyl-trans-hexa-dec-2-enoyl-ACP + H2O  (cytosol)

33. 14mtpalm2eACP[c][e]:nad[c]P+ oxidoreductase (A-specific), EC 1.3.1.10
   14-methyl-trans-hexa-dec-2-enoyl-ACP + H+ + NADPH -> 14-methyl-hexa-decanoyl-ACP + NADP+  (cytosol)

34. 11-methyl-dodecanoyl-ACPmalonyl-[acyl-carrier-protein] C-acyltransferase (decarboxylating), EC 2.3.1.41
   11-methyl-dodecanoyl-ACP + H+ + Malonyl-[acyl-carrier protein] -> 13-methyl-3-oxo-tetra-decanoyl-ACP + acyl carrier protein + CO2  (cytosol)
   Genes: g.245248.CDS.1969 and (g.245248.CDS.1848 or g.245248.CDS.1121)

35. 13-methyl-3-oxo-tetra-decanoyl-ACPNADP+ oxidoreductase, EC 1.1.1.100
   13-methyl-3-oxo-tetra-decanoyl-ACP + H+ + NADPH <-> 13-methyl-3-hydroxy-tetra-decanoyl-ACP + NADP+  (cytosol)
   Genes: g.245248.CDS.3015 or g.245248.CDS.1585 or g.245248.CDS.4220 or g.245248.CDS.4169 or g.245248.CDS.3888 or g.245248.CDS.2263 or g.245248.CDS.2540 or g.245248.CDS.1541 or g.245248.CDS.2852 or g.245248.CDS.1475 or g.245248.CDS.1734 or g.245248.CDS.2151

36. 13-methyl-3-hydroxy-tetra-decanoyl-ACP hydro-lyase, EC 4.2.1.59
   13-methyl-3-hydroxy-tetra-decanoyl-ACP -> 13-methyl-trans-tetra-dec-2-enoyl-ACP + H2O  (cytosol)

37. 13-methyl-trans-tetra-dec-2-enoyl-ACPNAD+ oxidoreductase (A-specific), EC 1.3.1.9
   13-methyl-trans-tetra-dec-2-enoyl-ACP + H+ + NADH -> 13-methyl-tetra-decanoyl-ACP + NAD+  (cytosol)

38. 13-methyl-tetra-decanoyl-ACPmalonyl-[acyl-carrier-protein] C-acyltransferase (decarboxylating), EC 2.3.1.41
   13-methyl-tetra-decanoyl-ACP + H+ + Malonyl-[acyl-carrier protein] -> 15-methyl-3-oxo-hexa-decanoyl-ACP + acyl carrier protein + CO2  (cytosol)
   Genes: (g.245248.CDS.1121 or g.245248.CDS.1848) and g.245248.CDS.1969

39. 15-methyl-3-oxo-hexa-decanoyl-ACPNADP+ oxidoreductase, EC 1.1.1.100
   15-methyl-3-oxo-hexa-decanoyl-ACP + H+ + NADPH <-> 15-methyl-3-hydroxy-hexa-decanoyl-ACP + NADP+  (cytosol)
   Genes: g.245248.CDS.1475 or g.245248.CDS.2151 or g.245248.CDS.1734 or g.245248.CDS.2852 or g.245248.CDS.1541 or g.245248.CDS.2540 or g.245248.CDS.2263 or g.245248.CDS.3888 or g.245248.CDS.4169 or g.245248.CDS.1585 or g.245248.CDS.4220 or g.245248.CDS.3015

40. 15-methyl-3-hydroxy-hexa-decanoyl-ACP hydro-lyase, EC 4.2.1.59
   15-methyl-3-hydroxy-hexa-decanoyl-ACP -> 15-methyl-trans-hexa-dec-2-enoyl-ACP + H2O  (cytosol)

41. 15mtpalm2eACP[c][e]:nad[c]P+ oxidoreductase (A-specific), EC 1.3.1.10
   15-methyl-trans-hexa-dec-2-enoyl-ACP + H+ + NADPH -> 15-methyl-hexa-decanoyl-ACP + NADP+  (cytosol)

42. 3-oxoacyl-[acyl-carrier-protein] synthase (n-C12:1), EC 2.3.1.41
   cis-dec-3-enoyl-[acyl-carrier protein] (n-C10:1) + H+ + Malonyl-[acyl-carrier protein] -> 3-oxo-cis-dodec-5-enoyl-[acyl-carrier protein] + acyl carrier protein + CO2  (cytosol)

43. 12-methyl-tridecanoyl-ACPmalonyl-[acyl-carrier-protein] C-acyltransferase (decarboxylating), EC 2.3.1.41
   12-methyl-tridecanoyl-ACP + H+ + Malonyl-[acyl-carrier protein] -> 14-methyl-3-oxo-pentadecanoyl-ACP + acyl carrier protein + CO2  (cytosol)
   Genes: g.245248.CDS.1969 and (g.245248.CDS.1848 or g.245248.CDS.1121)

44. 14-methyl-3-oxo-pentadecanoyl-ACPNADP+ oxidoreductase, EC 1.1.1.100
   14-methyl-3-oxo-pentadecanoyl-ACP + H+ + NADPH <-> 14-methyl-3-hydroxy-pentadecanoyl-ACP + NADP+  (cytosol)
   Genes: g.245248.CDS.2540 or g.245248.CDS.2263 or g.245248.CDS.1541 or g.245248.CDS.2151 or g.245248.CDS.1475 or g.245248.CDS.1734 or g.245248.CDS.2852 or g.245248.CDS.3015 or g.245248.CDS.4220 or g.245248.CDS.1585 or g.245248.CDS.3888 or g.245248.CDS.4169

45. 3-oxoacyl-[acyl-carrier-protein] synthase (n-C16:1), EC 2.3.1.41
   H+ + Malonyl-[acyl-carrier protein] + cis-tetradec-7-enoyl-[acyl-carrier protein] (n-C14:1) -> 3-oxo-cis-palm-9-eoyl-[acyl-carrier protein] + acyl carrier protein + CO2  (cytosol)

46. 3-oxoacyl-[acyl-carrier-protein] synthase (n-C18:1), EC 2.3.1.41
   H+ + cis-hexadec-9-enoyl-[acyl-carrier protein] (n-C16:1) + Malonyl-[acyl-carrier protein] -> 3-oxo-cis-vacc-11-enoyl-[acyl-carrier protein] + acyl carrier protein + CO2  (cytosol)

47. 2-methylpropionyl-ACPmalonyl-[acyl-carrier-protein] C-acyltransferase (decarboxylating), EC 2.3.1.41
   2-methylpropionyl-ACP,isobutyryl-ACP + H+ + Malonyl-[acyl-carrier protein] -> 4-methyl-3-oxo-pentanoyl-ACP + acyl carrier protein + CO2  (cytosol)
   Genes: g.245248.CDS.1969 and (g.245248.CDS.1848 or g.245248.CDS.1121)

48. 4-methyl-3-oxo-pentanoyl-ACPNADP+ oxidoreductase, EC 1.1.1.100
   4-methyl-3-oxo-pentanoyl-ACP + H+ + NADPH <-> 4-methyl-3-hydroxy-pentanoyl-ACP + NADP+  (cytosol)
   Genes: g.245248.CDS.1541 or g.245248.CDS.2540 or g.245248.CDS.2263 or g.245248.CDS.1475 or g.245248.CDS.2151 or g.245248.CDS.1734 or g.245248.CDS.2852 or g.245248.CDS.3015 or g.245248.CDS.3888 or g.245248.CDS.4169 or g.245248.CDS.4220 or g.245248.CDS.1585

49. 3-methylbutanoyl-ACPmalonyl-[acyl-carrier-protein] C-acyltransferase (decarboxylating), EC 2.3.1.41
   3-methylbutanoyl-ACP,isovaleryl-ACP + H+ + Malonyl-[acyl-carrier protein] -> 5-methyl-3-oxo-hexanoyl-ACP + acyl carrier protein + CO2  (cytosol)
   Genes: g.245248.CDS.1969 and (g.245248.CDS.1121 or g.245248.CDS.1848)

50. 5-methyl-3-oxo-hexanoyl-ACPNADP+ oxidoreductase, EC 1.1.1.100
   5-methyl-3-oxo-hexanoyl-ACP + H+ + NADPH <-> 5-methyl-3-hydroxy-hexanoyl-ACP + NADP+  (cytosol)
   Genes: g.245248.CDS.4169 or g.245248.CDS.3888 or g.245248.CDS.4220 or g.245248.CDS.1585 or g.245248.CDS.3015 or g.245248.CDS.2852 or g.245248.CDS.1475 or g.245248.CDS.2151 or g.245248.CDS.1734 or g.245248.CDS.1541 or g.245248.CDS.2263 or g.245248.CDS.2540

51. 5-methyl-3-hydroxy-hexanoyl-ACP hydro-lyase, EC 4.2.1.59
   5-methyl-3-hydroxy-hexanoyl-ACP -> 5-methyl-trans-hex-2-enoyl-ACP + H2O  (cytosol)

52. 5mthex2eACP[c][e]:nad[c]P+ oxidoreductase (A-specific), EC 1.3.1.10
   5-methyl-trans-hex-2-enoyl-ACP + H+ + NADPH -> 5-methyl-hexanoyl-ACP + NADP+  (cytosol)

53. 5-methyl-hexanoyl-ACPmalonyl-[acyl-carrier-protein] C-acyltransferase (decarboxylating), EC 2.3.1.41
   5-methyl-hexanoyl-ACP + H+ + Malonyl-[acyl-carrier protein] -> 7-methyl-3-oxo-octanoyl-ACP + acyl carrier protein + CO2  (cytosol)
   Genes: g.245248.CDS.1969 and (g.245248.CDS.1121 or g.245248.CDS.1848)

54. 7-methyl-3-oxo-octanoyl-ACPNADP+ oxidoreductase, EC 1.1.1.100
   7-methyl-3-oxo-octanoyl-ACP + H+ + NADPH <-> 7-methyl-3-hydroxy-octanoyl-ACP + NADP+  (cytosol)
   Genes: g.245248.CDS.1541 or g.245248.CDS.2263 or g.245248.CDS.2540 or g.245248.CDS.2852 or g.245248.CDS.2151 or g.245248.CDS.1475 or g.245248.CDS.1734 or g.245248.CDS.3015 or g.245248.CDS.4169 or g.245248.CDS.3888 or g.245248.CDS.1585 or g.245248.CDS.4220

55. 7-methyl-3-hydroxy-octanoyl-ACP hydro-lyase, EC 4.2.1.59
   7-methyl-3-hydroxy-octanoyl-ACP -> 7-methyl-trans-oct-2-enoyl-ACP + H2O  (cytosol)

56. 7mtoct2eACP[c][e]:nad[c]P+ oxidoreductase (A-specific), EC 1.3.1.10
   7-methyl-trans-oct-2-enoyl-ACP + H+ + NADPH -> 7-methyl-octanoyl-ACP + NADP+  (cytosol)

57. 7-methyl-octanoyl-ACPmalonyl-[acyl-carrier-protein] C-acyltransferase (decarboxylating), EC 2.3.1.41
   7-methyl-octanoyl-ACP + H+ + Malonyl-[acyl-carrier protein] -> 9-methyl-3-oxo-decanoyl-ACP + acyl carrier protein + CO2  (cytosol)
   Genes: g.245248.CDS.1969 and (g.245248.CDS.1121 or g.245248.CDS.1848)

58. 9-methyl-3-oxo-decanoyl-ACPNADP+ oxidoreductase, EC 1.1.1.100
   9-methyl-3-oxo-decanoyl-ACP + H+ + NADPH <-> 9-methyl-3-hydroxy-decanoyl-ACP + NADP+  (cytosol)
   Genes: g.245248.CDS.1585 or g.245248.CDS.4220 or g.245248.CDS.4169 or g.245248.CDS.3888 or g.245248.CDS.3015 or g.245248.CDS.2852 or g.245248.CDS.1475 or g.245248.CDS.2151 or g.245248.CDS.1734 or g.245248.CDS.2263 or g.245248.CDS.2540 or g.245248.CDS.1541

59. 9-methyl-3-hydroxy-decanoyl-ACP hydro-lyase, EC 4.2.1.59
   9-methyl-3-hydroxy-decanoyl-ACP -> 9-methyl-trans-dec-2-enoyl-ACP + H2O  (cytosol)

60. 9-methyl-trans-dec-2-enoyl-ACPNAD+ oxidoreductase (A-specific), EC 1.3.1.9
   9-methyl-trans-dec-2-enoyl-ACP + H+ + NADH -> 9-methyl-decanoyl-ACP + NAD+  (cytosol)

61. 9-methyl-decanoyl-ACPmalonyl-[acyl-carrier-protein] C-acyltransferase (decarboxylating), EC 2.3.1.41
   9-methyl-decanoyl-ACP + H+ + Malonyl-[acyl-carrier protein] -> 11-methyl-3-oxo-dodecanoyl-ACP + acyl carrier protein + CO2  (cytosol)
   Genes: (g.245248.CDS.1848 or g.245248.CDS.1121) and g.245248.CDS.1969

62. 11-methyl-3-oxo-dodecanoyl-ACPNADP+ oxidoreductase, EC 1.1.1.100
   11-methyl-3-oxo-dodecanoyl-ACP + H+ + NADPH <-> 11-methyl-3-hydroxy-dodecanoyl-ACP + NADP+  (cytosol)
   Genes: g.245248.CDS.1585 or g.245248.CDS.4220 or g.245248.CDS.3888 or g.245248.CDS.4169 or g.245248.CDS.3015 or g.245248.CDS.2151 or g.245248.CDS.1475 or g.245248.CDS.1734 or g.245248.CDS.2852 or g.245248.CDS.2540 or g.245248.CDS.2263 or g.245248.CDS.1541

63. 11-methyl-3-hydroxy-dodecanoyl-ACP hydro-lyase, EC 4.2.1.59
   11-methyl-3-hydroxy-dodecanoyl-ACP -> 11-methyl-trans-dodec-2-enoyl-ACP + H2O  (cytosol)

64. 11-methyl-trans-dodec-2-enoyl-ACPNAD+ oxidoreductase (A-specific), EC 1.3.1.9
   11-methyl-trans-dodec-2-enoyl-ACP + H+ + NADH -> 11-methyl-dodecanoyl-ACP + NAD+  (cytosol)

65. 4-methyl-3-oxo-hexanoyl-ACPmalonyl-[acyl-carrier-protein] C-acyltransferase (decarboxylating), EC 2.3.1.41
   2-methylbutanoyl-ACP,2-methylbutyryl-ACP + H+ + Malonyl-[acyl-carrier protein] -> 4-methyl-3-oxo-hexanoyl-ACP + acyl carrier protein + CO2  (cytosol)
   Genes: g.245248.CDS.1969 and (g.245248.CDS.1848 or g.245248.CDS.1121)

66. 4-methyl-3-oxo-hexanoyl-ACPNADP+ oxidoreductase, EC 1.1.1.100
   4-methyl-3-oxo-hexanoyl-ACP + H+ + NADPH <-> 4-methyl-3-hydroxy-hexanoyl-ACP + NADP+  (cytosol)
   Genes: g.245248.CDS.1541 or g.245248.CDS.2540 or g.245248.CDS.2263 or g.245248.CDS.2151 or g.245248.CDS.1475 or g.245248.CDS.1734 or g.245248.CDS.2852 or g.245248.CDS.3015 or g.245248.CDS.3888 or g.245248.CDS.4169 or g.245248.CDS.4220 or g.245248.CDS.1585

67. 4-methyl-3-hydroxy-hexanoyl-ACP hydro-lyase, EC 4.2.1.59
   4-methyl-3-hydroxy-hexanoyl-ACP -> 4-methyl-trans-hex-2-enoyl-ACP + H2O  (cytosol)

68. 4mthex2eACP[c][e]:nad[c]P+ oxidoreductase (A-specific), EC 1.3.1.10
   4-methyl-trans-hex-2-enoyl-ACP + H+ + NADPH -> 4-methyl-hexanoyl-ACP + NADP+  (cytosol)

69. 4-methyl-hexanoyl-ACPmalonyl-[acyl-carrier-protein] C-acyltransferase (decarboxylating), EC 2.3.1.41
   4-methyl-hexanoyl-ACP + H+ + Malonyl-[acyl-carrier protein] -> 6-methyl-3-oxo-octanoyl-ACP + acyl carrier protein + CO2  (cytosol)
   Genes: g.245248.CDS.1969 and (g.245248.CDS.1121 or g.245248.CDS.1848)

70. 6-methyl-3-oxo-octanoyl-ACPNADP+ oxidoreductase, EC 1.1.1.100
   6-methyl-3-oxo-octanoyl-ACP + H+ + NADPH <-> 6-methyl-3-hydroxy-octanoyl-ACP + NADP+  (cytosol)
   Genes: g.245248.CDS.3015 or g.245248.CDS.4169 or g.245248.CDS.3888 or g.245248.CDS.1585 or g.245248.CDS.4220 or g.245248.CDS.1541 or g.245248.CDS.2263 or g.245248.CDS.2540 or g.245248.CDS.2852 or g.245248.CDS.1475 or g.245248.CDS.1734 or g.245248.CDS.2151

71. 6-methyl-3-hydroxy-octanoyl-ACP hydro-lyase, EC 4.2.1.59
   6-methyl-3-hydroxy-octanoyl-ACP -> 6-methyl-trans-oct-2-enoyl-ACP + H2O  (cytosol)

72. 6-methyl-trans-oct-2-enoyl-ACPNAD+ oxidoreductase (A-specific), EC 1.3.1.9
   6-methyl-trans-oct-2-enoyl-ACP + H+ + NADH -> 6-methyl-octanoyl-ACP + NAD+  (cytosol)

73. 6-methyl-octanoyl-ACPmalonyl-[acyl-carrier-protein] C-acyltransferase (decarboxylating), EC 2.3.1.41
   6-methyl-octanoyl-ACP + H+ + Malonyl-[acyl-carrier protein] -> 8-methyl-3-oxo-decanoyl-ACP + acyl carrier protein + CO2  (cytosol)
   Genes: (g.245248.CDS.1121 or g.245248.CDS.1848) and g.245248.CDS.1969

74. 8-methyl-3-oxo-decanoyl-ACPNADP+ oxidoreductase, EC 1.1.1.100
   8-methyl-3-oxo-decanoyl-ACP + H+ + NADPH <-> 8-methyl-3-hydroxy-decanoyl-ACP + NADP+  (cytosol)
   Genes: g.245248.CDS.3015 or g.245248.CDS.4169 or g.245248.CDS.3888 or g.245248.CDS.1585 or g.245248.CDS.4220 or g.245248.CDS.1541 or g.245248.CDS.2263 or g.245248.CDS.2540 or g.245248.CDS.2852 or g.245248.CDS.1734 or g.245248.CDS.1475 or g.245248.CDS.2151

75. 8-methyl-3-hydroxy-decanoyl-ACP hydro-lyase, EC 4.2.1.59
   8-methyl-3-hydroxy-decanoyl-ACP -> 8-methyl-trans-dec-2-enoyl-ACP + H2O  (cytosol)

76. 8-methyl-trans-dec-2-enoyl-ACPNAD+ oxidoreductase (A-specific), EC 1.3.1.9
   8-methyl-trans-dec-2-enoyl-ACP + H+ + NADH -> 8-methyl-decanoyl-ACP + NAD+  (cytosol)

77. 8-methyl-decanoyl-ACPmalonyl-[acyl-carrier-protein] C-acyltransferase (decarboxylating), EC 2.3.1.41
   8-methyl-decanoyl-ACP + H+ + Malonyl-[acyl-carrier protein] -> 10-methyl-3-oxo-dodecanoyl-ACP + acyl carrier protein + CO2  (cytosol)
   Genes: (g.245248.CDS.1121 or g.245248.CDS.1848) and g.245248.CDS.1969

78. 10-methyl-3-oxo-dodecanoyl-ACPNADP+ oxidoreductase, EC 1.1.1.100
   10-methyl-3-oxo-dodecanoyl-ACP + H+ + NADPH <-> 10-methyl-3-hydroxy-dodecanoyl-ACP + NADP+  (cytosol)
   Genes: g.245248.CDS.1541 or g.245248.CDS.2540 or g.245248.CDS.2263 or g.245248.CDS.1734 or g.245248.CDS.1475 or g.245248.CDS.2151 or g.245248.CDS.2852 or g.245248.CDS.3015 or g.245248.CDS.3888 or g.245248.CDS.4169 or g.245248.CDS.4220 or g.245248.CDS.1585

79. 10-methyl-3-hydroxy-dodecanoyl-ACP hydro-lyase, EC 4.2.1.59
   10-methyl-3-hydroxy-dodecanoyl-ACP -> 10-methyl-trans-dodec-2-enoyl-ACP + H2O  (cytosol)

80. 10mtddec2eACP[c][e]:nad[c]P+ oxidoreductase (A-specific), EC 1.3.1.10
   10-methyl-trans-dodec-2-enoyl-ACP + H+ + NADPH -> 10-methyl-dodecanoyl-ACP + NADP+  (cytosol)

81. 4-methyl-pentanoyl-ACPmalonyl-[acyl-carrier-protein] C-acyltransferase (decarboxylating), EC 2.3.1.41
   4-methyl-pentanoyl-ACP + H+ + Malonyl-[acyl-carrier protein] -> 6-methyl-3-oxo-heptanoyl-ACP + acyl carrier protein + CO2  (cytosol)
   Genes: (g.245248.CDS.1121 or g.245248.CDS.1848) and g.245248.CDS.1969

82. 6-methyl-3-oxo-heptanoyl-ACPNADP+ oxidoreductase, EC 1.1.1.100
   6-methyl-3-oxo-heptanoyl-ACP + H+ + NADPH <-> 6-methyl-3-hydroxy-heptanoyl-ACP + NADP+  (cytosol)
   Genes: g.245248.CDS.3015 or g.245248.CDS.4169 or g.245248.CDS.3888 or g.245248.CDS.4220 or g.245248.CDS.1585 or g.245248.CDS.1541 or g.245248.CDS.2263 or g.245248.CDS.2540 or g.245248.CDS.2852 or g.245248.CDS.1475 or g.245248.CDS.2151 or g.245248.CDS.1734

83. 3-oxoacyl-[acyl-carrier-protein] synthase (n-C6:0), EC 2.3.1.41
   Butyryl-ACP (n-C4:0ACP) + H+ + Malonyl-[acyl-carrier protein] -> 3-Oxohexanoyl-[acyl-carrier protein] + acyl carrier protein + CO2  (cytosol)
   Genes: ((g.245248.CDS.1848 or g.245248.CDS.1121) and g.245248.CDS.1969) or g.245248.CDS.2291

84. 3-oxoacyl-[acyl-carrier-protein] reductase (n-C6:0), EC 1.1.1.100
   3-Oxohexanoyl-[acyl-carrier protein] + H+ + NADPH <-> (R)-3-Hydroxyhexanoyl-[acyl-carrier protein] + NADP+  (cytosol)
   Genes: g.245248.CDS.4220 or g.245248.CDS.1585 or g.245248.CDS.3888 or g.245248.CDS.4169 or g.245248.CDS.3015 or g.245248.CDS.1475 or g.245248.CDS.2151 or g.245248.CDS.1734 or g.245248.CDS.2852 or g.245248.CDS.2540 or g.245248.CDS.2263 or g.245248.CDS.1541

85. 3-hydroxyacyl-[acyl-carrier-protein] dehydratase (n-C6:0), EC 4.2.1.59
   (R)-3-Hydroxyhexanoyl-[acyl-carrier protein] -> H2O + trans-Hex-2-enoyl-[acyl-carrier protein]  (cytosol)

86. enoyl-[acyl-carrier-protein] reductase (NADH) (n-C6:0), EC 1.3.1.9
   H+ + NADH + trans-Hex-2-enoyl-[acyl-carrier protein] -> Hexanoyl-ACP (n-C6:0ACP) + NAD+  (cytosol)

87. 3-oxoacyl-[acyl-carrier-protein] synthase (n-C8:0), EC 2.3.1.41
   H+ + Hexanoyl-ACP (n-C6:0ACP) + Malonyl-[acyl-carrier protein] -> 3-Oxooctanoyl-[acyl-carrier protein] + acyl carrier protein + CO2  (cytosol)
   Genes: (g.245248.CDS.1969 and (g.245248.CDS.1121 or g.245248.CDS.1848)) or g.245248.CDS.2291

88. 3-oxoacyl-[acyl-carrier-protein] reductase (n-C8:0), EC 1.1.1.100
   3-Oxooctanoyl-[acyl-carrier protein] + H+ + NADPH <-> (R)-3-Hydroxyoctanoyl-[acyl-carrier protein] + NADP+  (cytosol)
   Genes: g.245248.CDS.2852 or g.245248.CDS.1734 or g.245248.CDS.1475 or g.245248.CDS.2151 or g.245248.CDS.2263 or g.245248.CDS.2540 or g.245248.CDS.1541 or g.245248.CDS.1585 or g.245248.CDS.4220 or g.245248.CDS.4169 or g.245248.CDS.3888 or g.245248.CDS.3015

89. 3-hydroxyacyl-[acyl-carrier-protein] dehydratase (n-C8:0), EC 4.2.1.59
   (R)-3-Hydroxyoctanoyl-[acyl-carrier protein] -> H2O + trans-Oct-2-enoyl-[acyl-carrier protein]  (cytosol)

90. enoyl-[acyl-carrier-protein] reductase (NADH) (n-C8:0), EC 1.3.1.9
   H+ + NADH + trans-Oct-2-enoyl-[acyl-carrier protein] -> NAD+ + Octanoyl-ACP (n-C8:0ACP)  (cytosol)

91. 6-methyl-heptanoyl-ACPmalonyl-[acyl-carrier-protein] C-acyltransferase (decarboxylating), EC 2.3.1.41
   6-methyl-heptanoyl-ACP + H+ + Malonyl-[acyl-carrier protein] -> 8-methyl-3-oxo-nonanoyl-ACP + acyl carrier protein + CO2  (cytosol)
   Genes: g.245248.CDS.1969 and (g.245248.CDS.1121 or g.245248.CDS.1848)

92. 8-methyl-3-oxo-nonanoyl-ACPNADP+ oxidoreductase, EC 1.1.1.100
   8-methyl-3-oxo-nonanoyl-ACP + H+ + NADPH <-> 8-methyl-3-hydroxy-nonanoyl-ACP + NADP+  (cytosol)
   Genes: g.245248.CDS.1541 or g.245248.CDS.2263 or g.245248.CDS.2540 or g.245248.CDS.2852 or g.245248.CDS.2151 or g.245248.CDS.1475 or g.245248.CDS.1734 or g.245248.CDS.3015 or g.245248.CDS.4169 or g.245248.CDS.3888 or g.245248.CDS.1585 or g.245248.CDS.4220

93. 8-methyl-nonanoyl-ACPmalonyl-[acyl-carrier-protein] C-acyltransferase (decarboxylating), EC 2.3.1.41
   8-methyl-nonanoyl-ACP + H+ + Malonyl-[acyl-carrier protein] -> 10-methyl-3-oxo-undecanoyl-ACP + acyl carrier protein + CO2  (cytosol)
   Genes: g.245248.CDS.1969 and (g.245248.CDS.1848 or g.245248.CDS.1121)

94. 10-methyl-3-oxo-undecanoyl-ACPNADP+ oxidoreductase, EC 1.1.1.100
   10-methyl-3-oxo-undecanoyl-ACP + H+ + NADPH <-> 10-methyl-3-hydroxy-undecanoyl-ACP + NADP+  (cytosol)
   Genes: g.245248.CDS.2852 or g.245248.CDS.1475 or g.245248.CDS.1734 or g.245248.CDS.2151 or g.245248.CDS.2263 or g.245248.CDS.2540 or g.245248.CDS.1541 or g.245248.CDS.4220 or g.245248.CDS.1585 or g.245248.CDS.4169 or g.245248.CDS.3888 or g.245248.CDS.3015

95. beta-ketoacyl-ACP synthase, EC 2.3.1.41
   Acetyl-ACP + H+ + Malonyl-[acyl-carrier protein] -> acyl carrier protein + Acetoacetyl-ACP + CO2  (cytosol)
   Genes: (g.245248.CDS.1969 and (g.245248.CDS.1848 or g.245248.CDS.1121)) or g.245248.CDS.2291

96. 3-oxoacyl-[acyl-carrier-protein] reductase (n-C4:0), EC 1.1.1.100
   Acetoacetyl-ACP + H+ + NADPH <-> (3R)-3-Hydroxyacyl-[acyl-carrier protein] + NADP+  (cytosol)
   Genes: g.245248.CDS.4220 or g.245248.CDS.1585 or g.245248.CDS.4169 or g.245248.CDS.3888 or g.245248.CDS.3015 or g.245248.CDS.2852 or g.245248.CDS.1734 or g.245248.CDS.1475 or g.245248.CDS.2151 or g.245248.CDS.2263 or g.245248.CDS.2540 or g.245248.CDS.1541

97. 3-hydroxyacyl-[acyl-carrier-protein] dehydratase (n-C4:0), EC 4.2.1.59
   (3R)-3-Hydroxyacyl-[acyl-carrier protein] -> But-2-enoyl-[acyl-carrier protein] + H2O  (cytosol)

98. enoyl-[acyl-carrier-protein] reductase (NADH) (n-C4:0), EC 1.3.1.9
   But-2-enoyl-[acyl-carrier protein] + H+ + NADH -> Butyryl-ACP (n-C4:0ACP) + NAD+  (cytosol)

99. 3-hydroxyacyl-CoA dehydratase (3-hydroxyisobutyryl-CoA), EC 4.2.1.17
   2-Methylprop-2-enoyl-CoA + H2O -> (S)-3-Hydroxyisobutyryl-CoA  (cytosol)
   Genes: g.245248.CDS.1828 or g.245248.CDS.2035 or g.245248.CDS.4118 or g.245248.CDS.3545 or g.245248.CDS.2102

100. 2-Methylprop-2-enoyl-CoA (2-Methylbut-2-enoyl-CoA), EC 4.2.1.17
   2-methylcrotonoyl-CoA(4-) + H2O <-> (2S,3S)-3-hydroxy-2-methylbutanoyl-CoA(4-)  (cytosol)
   Genes: g.245248.CDS.2102 or g.245248.CDS.3545 or g.245248.CDS.4118 or g.245248.CDS.2035 or g.245248.CDS.1828

101. 3-hydroxyacyl-CoA dehydrogenase (2-Methylacetoacetyl-CoA), EC 1.1.1.35
   (2S,3S)-3-hydroxy-2-methylbutanoyl-CoA(4-) + NAD+ <-> 2-methylacetoacetyl-CoA(4-) + H+ + NADH  (cytosol)
   Genes: ((g.245248.CDS.4118 or g.245248.CDS.1241 or g.245248.CDS.2035) and unknown gene) or (g.245248.CDS.4118 or g.245248.CDS.1241 or g.245248.CDS.2035)

102. fatty-acid--CoA ligase (tetradecanoate)
   ATP + CoA + tetradecanoate (n-C14:0) <-> AMP + Diphosphate + Tetradecanoyl-CoA (n-C14:0CoA)  (cytosol)
   Genes: g.245248.CDS.931 or g.245248.CDS.2392

103. C160 Fatty Acid Activation, EC 6.2.1.3
   ATP + CoA + Hexadecanoate (n-C16:0) -> AMP + Palmitoyl-CoA (n-C16:0CoA) + Diphosphate  (cytosol)
   Genes: g.245248.CDS.2392 or g.245248.CDS.931

104. Fatty-Acid- Coenzyme A Ligase (Hexadecenoate)
   ATP + CoA + Hexadecenoate (n-C16:1) <-> AMP + Hexadecenoyl-CoA (n-C16:1CoA) + Diphosphate  (cytosol)
   Genes: g.245248.CDS.931 or g.245248.CDS.2392

105. C180 Fatty Acid Activation, EC 6.2.1.3
   ATP + CoA + octadecanoate (n-C18:0) -> AMP + Diphosphate + Stearoyl-CoA (n-C18:0CoA)  (cytosol)
   Genes: g.245248.CDS.931 or g.245248.CDS.2392

106. C181 Fatty Acid Activation, EC 6.2.1.3
   ATP + CoA + octadecenoate (n-C18:1) -> AMP + Octadecenoyl-CoA (n-C18:1CoA) + Diphosphate  (cytosol)
   Genes: g.245248.CDS.931 or g.245248.CDS.2392

107. fatty-acid--CoA ligase (ANTEISO15), EC 6.2.1.3
   ATP + CoA + Fatty acid (Anteiso-C15:0) <-> fa4coa,Anteiso-C15:0 CoA Anteisopentadecanoyl-CoA + AMP + Diphosphate  (cytosol)
   Genes: g.245248.CDS.2392 or g.245248.CDS.931

108. fatty-acid--CoA ligase (ANTEISO17), EC 6.2.1.3
   ATP + CoA + Fatty acid (Anteiso-C17:0) <-> fa12coa,Anteiso-C17:0 CoA Anteisoheptadecanoyl-CoA + AMP + Diphosphate  (cytosol)
   Genes: g.245248.CDS.931 or g.245248.CDS.2392

109. fatty-acid--CoA ligase (ISO14), EC 6.2.1.3
   ATP + CoA + Fatty acid (Iso-C14:0) <-> AMP + fa1coa,Iso-C14:0 CoA Isotetradecanoyl-CoA + Diphosphate  (cytosol)
   Genes: g.245248.CDS.2392 or g.245248.CDS.931

110. fatty-acid--CoA ligase (ISO15), EC 6.2.1.3
   ATP + CoA + Fatty acid (Iso-C15:0) <-> AMP + fa3coa,Iso-C15:0 CoA Isopentadecanoyl-CoA + Diphosphate  (cytosol)
   Genes: g.245248.CDS.2392 or g.245248.CDS.931

111. fatty-acid--CoA ligase (ISO16), EC 6.2.1.3
   ATP + CoA + Fatty acid (iso-C16:0) <-> AMP + fa6coa,Iso-C16:0 CoA Isohexadecanoyl-CoA + Diphosphate  (cytosol)
   Genes: g.245248.CDS.931 or g.245248.CDS.2392

112. fatty-acid--CoA ligase (ISO17), EC 6.2.1.3
   ATP + CoA + Fatty acid (Iso-C17:0) <-> AMP + fa11coa, Iso-C17:0 CoA Isoheptadecanoyl-CoA + Diphosphate  (cytosol)
   Genes: g.245248.CDS.2392 or g.245248.CDS.931

113. 3-hydroxyacyl-CoA dehydrogenase (acetoacetyl-CoA), EC 1.1.1.35
   Acetoacetyl-CoA + H+ + NADH <-> (S)-3-hydroxybutanoyl-CoA(4-) + NAD+  (cytosol)
   Genes: (unknown gene and (g.245248.CDS.4118 or g.245248.CDS.1241 or g.245248.CDS.2035)) or (g.245248.CDS.1241 or g.245248.CDS.2035 or g.245248.CDS.4118)

114. 3-hydroxyacyl-CoA dehydratase (3-hydroxybutanoyl-CoA), EC 4.2.1.17
   (S)-3-hydroxybutanoyl-CoA(4-) <-> crotonoyl-CoA(4-) + H2O  (cytosol)
   Genes: g.245248.CDS.1828 or g.245248.CDS.2035 or g.245248.CDS.4118 or g.245248.CDS.3545 or g.245248.CDS.2102

115. 3-hydroxyacyl-CoA dehydrogenase (3-oxohexanoyl-CoA), EC 1.1.1.35
   3-Oxohexanoyl-CoA + H+ + NADH <-> (S)-3-Hydroxyhexanoyl-CoA + NAD+  (cytosol)
   Genes: (unknown gene and (g.245248.CDS.4118 or g.245248.CDS.2035 or g.245248.CDS.1241)) or (g.245248.CDS.2035 or g.245248.CDS.1241 or g.245248.CDS.4118)

116. 3-hydroxyacyl-CoA dehydrogenase (3-oxooctanoyl-CoA), EC 1.1.1.35
   3-Oxooctanoyl-CoA + H+ + NADH <-> (S)-3-Hydroxyoctanoyl-CoA + NAD+  (cytosol)
   Genes: (unknown gene and (g.245248.CDS.2035 or g.245248.CDS.1241 or g.245248.CDS.4118)) or (g.245248.CDS.4118 or g.245248.CDS.1241 or g.245248.CDS.2035)

117. 3-hydroxyacyl-CoA dehydratase (3-hydroxyoctanoyl-CoA), EC 4.2.1.17
   (S)-3-Hydroxyoctanoyl-CoA <-> H2O + trans-Oct-2-enoyl-CoA  (cytosol)
   Genes: g.245248.CDS.1828 or g.245248.CDS.2035 or g.245248.CDS.4118 or g.245248.CDS.3545 or g.245248.CDS.2102

118. 3-hydroxyacyl-CoA dehydrogenase (3-oxodecanoyl-CoA), EC 1.1.1.35
   3-Oxodecanoyl-CoA + H+ + NADH <-> (S)-3-Hydroxydecanoyl-CoA + NAD+  (cytosol)
   Genes: ((g.245248.CDS.1241 or g.245248.CDS.2035 or g.245248.CDS.4118) and unknown gene) or (g.245248.CDS.4118 or g.245248.CDS.2035 or g.245248.CDS.1241)

119. 3-hydroxyacyl-CoA dehydratase (3-hydroxydecanoyl-CoA), EC 4.2.1.17
   (S)-3-Hydroxydecanoyl-CoA <-> trans-Dec-2-enoyl-CoA + H2O  (cytosol)
   Genes: g.245248.CDS.2102 or g.245248.CDS.3545 or g.245248.CDS.4118 or g.245248.CDS.2035 or g.245248.CDS.1828

120. 3-hydroxyacyl-CoA dehydrogenase (3-oxododecanoyl-CoA), EC 1.1.1.35
   3-Oxododecanoyl-CoA + H+ + NADH <-> (S)-3-Hydroxydodecanoyl-CoA + NAD+  (cytosol)
   Genes: (unknown gene and (g.245248.CDS.4118 or g.245248.CDS.2035 or g.245248.CDS.1241)) or (g.245248.CDS.4118 or g.245248.CDS.2035 or g.245248.CDS.1241)

121. 3-hydroxyacyl-CoA dehydratase (3-hydroxydodecanoyl-CoA), EC 4.2.1.17
   (S)-3-Hydroxydodecanoyl-CoA <-> trans-Dodec-2-enoyl-CoA + H2O  (cytosol)
   Genes: g.245248.CDS.1828 or g.245248.CDS.2035 or g.245248.CDS.3545 or g.245248.CDS.4118 or g.245248.CDS.2102

122. 3-hydroxyacyl-CoA dehydrogenase (3-oxotetradecanoyl-CoA), EC 1.1.1.35
   3-Oxotetradecanoyl-CoA + H+ + NADH <-> (S)-3-Hydroxytetradecanoyl-CoA + NAD+  (cytosol)
   Genes: (unknown gene and (g.245248.CDS.4118 or g.245248.CDS.1241 or g.245248.CDS.2035)) or (g.245248.CDS.4118 or g.245248.CDS.2035 or g.245248.CDS.1241)

123. 3-hydroxyacyl-CoA dehydratase (3-hydroxytetradecanoyl-CoA), EC 4.2.1.17
   (S)-3-Hydroxytetradecanoyl-CoA <-> H2O + trans-Tetradec-2-enoyl-CoA  (cytosol)
   Genes: g.245248.CDS.2035 or g.245248.CDS.1828 or g.245248.CDS.2102 or g.245248.CDS.3545 or g.245248.CDS.4118

124. 3-hydroxyacyl-CoA dehydrogenase (3-oxohexadecanoyl-CoA), EC 1.1.1.35
   3-oxopalmitoyl-CoA(4-) + H+ + NADH <-> (S)-3-Hydroxyhexadecanoyl-CoA + NAD+  (cytosol)
   Genes: ((g.245248.CDS.4118 or g.245248.CDS.1241 or g.245248.CDS.2035) and unknown gene) or (g.245248.CDS.1241 or g.245248.CDS.2035 or g.245248.CDS.4118)

125. 3-hydroxyacyl-CoA dehydratase (3-hydroxyhexadecanoyl-CoA), EC 4.2.1.17
   (S)-3-Hydroxyhexadecanoyl-CoA <-> H2O + trans-Hexadec-2-enoyl-CoA  (cytosol)
   Genes: g.245248.CDS.3545 or g.245248.CDS.4118 or g.245248.CDS.2102 or g.245248.CDS.1828 or g.245248.CDS.2035

126. 3-hydroxyadipyl-CoA dehydrogenase (NADH), EC 1.1.1.35
   (3S)-3-Hydroxyadipyl-CoA + NAD+ -> H+ + NADH + 3-Oxoadipyl-CoA  (cytosol)
   Genes: ((g.245248.CDS.4118 or g.245248.CDS.2035 or g.245248.CDS.1241) and unknown gene) or (g.245248.CDS.4118 or g.245248.CDS.1241 or g.245248.CDS.2035)

Genes: g.245248.CDS.2852, g.245248.CDS.1475, g.245248.CDS.2151, g.245248.CDS.1734, g.245248.CDS.2263, g.245248.CDS.2540, g.245248.CDS.1541, g.245248.CDS.4220, g.245248.CDS.1585, g.245248.CDS.4169, g.245248.CDS.3888, g.245248.CDS.3015, g.245248.CDS.1969, g.245248.CDS.1121, g.245248.CDS.1848, g.245248.CDS.2291, g.245248.CDS.1828, g.245248.CDS.2035, g.245248.CDS.4118, g.245248.CDS.3545, g.245248.CDS.2102, g.245248.CDS.931, g.245248.CDS.2392, g.245248.CDS.1241

Subsystem: Fatty acid synthesis